AGORA2 Yersinia enterocolitica subsp palearctica YE P4: Methane metabolism
Organism: Yersinia enterocolitica subsp palearctica YE P4
5 reactions and 4 genes.

1. 6-phospho-3-hexuloisomerase (6P3HXI), EC 5.3.1.27
   D-arabino-6-Phospho-hex-3-ulose ⇌ D-Fructose 6-phosphate  (cytosol)
   Genes: WP_005161911.1 or YEP4_RS06075

2. alpha,beta-Dihydroxyethyl-TPP:formaldehyde glycolaldehydetransferase (FALDGAT)
   alpha,beta-Dihydroxyethyl-ThDP + formaldehyde ⇌ glycerone + H+ + Thiamine diphosphate  (cytosol)
   Genes: WP_005163551.1

3. D-Xylulose-5-phosphate:formaldehyde glycolaldehydetransferase (X5PGAT)
   formaldehyde + D-xylulose 5-phosphate(2-) ⇌ glycerone + Glyceraldehyde 3-phosphate  (cytosol)
   Genes: WP_005163551.1

4. formaldehyde dehydrogenase (FALDH2), EC 1.1.1, 1.1.1.284
   hydroxymethylglutathione + NAD+ ⇌ S-formylglutathionate(1-) + H+ + NADH  (cytosol)
   Genes: YEP4_RS12245

5. S-(hydroxymethyl)glutathione:NADP+ oxidoreductase (SHMGTyOX), EC 1.1.1.284
   S-(hydroxymethyl)glutathione(1-) + NADP+ ⇌ S-formylglutathionate(1-) + H+ + NADPH  (cytosol)
   Genes: YEP4_RS12245